MapMan bin: Secondary metabolism > terpenoids > cycloartenol biosynthesis
Species: Setaria italica
Database: MapMan bin assignment (PLAZA 5.0)
Identifier: 9.1.5
Parent bin: Secondary metabolism > terpenoids
Child terms with annotated genes: Secondary metabolism > terpenoids > cycloartenol biosynthesis > squalene synthase (1); Secondary metabolism > terpenoids > cycloartenol biosynthesis > squalene epoxidase (1); Secondary metabolism > terpenoids > cycloartenol biosynthesis > cycloartenol synthase (3)

Secondary metabolism > terpenoids > cycloartenol biosynthesis > squalene synthase (1):
- Seita.9G047500

Secondary metabolism > terpenoids > cycloartenol biosynthesis > squalene epoxidase (1):
Seita.9G482100

Secondary metabolism > terpenoids > cycloartenol biosynthesis > cycloartenol synthase (3):
Seita.1G091700, Seita.2G064800, Seita.7G138400
